Pathway: Acarbose and validamycin biosynthesis - Nitrospira tepida
KEGG pathway nti00525
Organism: Nitrospira tepida (Prokaryotes > Bacteria > Nitrospirota > Nitrospira)
The steps and any description are KEGG's general ones. This genome's genes are matched to them by orthology.
Class: Metabolism > Biosynthesis of other secondary metabolites

Reactions
- D-Glucose 1-phosphate => dTDP-glucose. dTTP + D-Glucose 1-phosphate <=> Diphosphate + dTDP-glucose (R02328, EC 2.7.7.24). Catalysed by glucose-1-phosphate thymidylyltransferase: DNFV4_03002, DNFV4_03120.
- dTDP-glucose => dTDP-4-oxo-6-deoxy-D-glucose. dTDP-glucose <=> dTDP-4-oxo-6-deoxy-D-glucose + H2O (R06513, EC 4.2.1.46). Catalysed by dTDP-glucose 4,6-dehydratase: DNFV4_02989, DNFV4_03009, DNFV4_03107.
